Pathway: Purine metabolism - Desulfosporosinus orientis
KEGG pathway dor00230
Organism: Desulfosporosinus orientis (Prokaryotes > Bacteria > Clostridia > Desulfosporosinus)
Projected from a reference pathway through KEGG orthologs, so not all of it need apply to this organism.
Class: Metabolism > Nucleotide metabolism

Adenine ribonucleotide degradation, AMP => Urate (module M00958, complete in this genome)
1) AMP => IMP. Reaction R00181. No gene is listed for this step.
2) IMP => Inosine. IMP + H2O <=> Inosine + Orthophosphate (R01126, EC 3.1.3.5). Catalysed by 5'/3'-nucleotidase: Desor_3336; 2',3'-cyclic-nucleotide 2'-phosphodiesterase / 3'-nucleotidase / 5'-nucleotidase: Desor_3760.
3) From the substrate of step 1: AMP => Adenosine. AMP + H2O <=> Adenosine + Orthophosphate (R00183, EC 3.1.3.5). Catalysed by 5'/3'-nucleotidase: Desor_3336; 2',3'-cyclic-nucleotide 2'-phosphodiesterase / 3'-nucleotidase / 5'-nucleotidase: Desor_3760.
4) Adenosine => Inosine. Adenosine + H2O <=> Inosine + Ammonia (R01560, EC 3.5.4.4). Catalysed by purine-nucleoside/S-methyl-5'-thioadenosine phosphorylase / adenosine deaminase: Desor_4805.
5) Inosine <=> Hypoxanthine. Inosine + Orthophosphate <=> Hypoxanthine + alpha-D-Ribose 1-phosphate (R01863, EC 2.4.2.1). Catalysed by purine-nucleoside phosphorylase: Desor_1067; purine-nucleoside/S-methyl-5'-thioadenosine phosphorylase / adenosine deaminase: Desor_4805.
6) Hypoxanthine => Xanthine. Hypoxanthine + NAD+ + H2O <=> Xanthine + NADH + H+ (R01768, EC 1.17.1.4). Catalysed by xanthine dehydrogenase molybdenum-binding subunit: Desor_1358, Desor_4314; xanthine dehydrogenase FAD-binding subunit: Desor_4316, Desor_1359, Desor_4478; xanthine dehydrogenase iron-sulfur-binding subunit: Desor_1360.
7) Xanthine => Urate. Xanthine + NAD+ + H2O <=> Urate + NADH + H+ (R02103, EC 1.17.1.4). Catalysed by xanthine dehydrogenase molybdenum-binding subunit: Desor_1358, Desor_4314; xanthine dehydrogenase FAD-binding subunit: Desor_4316, Desor_1359, Desor_4478; xanthine dehydrogenase iron-sulfur-binding subunit: Desor_1360.

Guanine ribonucleotide biosynthesis, IMP => GDP,GTP (module M00050, complete in this genome)
1) IMP => Xanthosine 5'-phosphate. IMP + NAD+ + H2O <=> Xanthosine 5'-phosphate + NADH + H+ (R01130, EC 1.1.1.205). Catalysed by IMP dehydrogenase: Desor_3472.
2) Xanthosine 5'-phosphate => GMP. ATP + Xanthosine 5'-phosphate + Ammonia <=> AMP + Diphosphate + GMP (R01230, EC 6.3.5.2). Catalysed by GMP synthase (glutamine-hydrolysing): Desor_0700, Desor_5074. Alternatively: ATP + Xanthosine 5'-phosphate + L-Glutamine + H2O <=> AMP + Diphosphate + GMP + L-Glutamate (R01231, EC 6.3.5.2). Catalysed by GMP synthase (glutamine-hydrolysing): Desor_0700, Desor_5074.
3) GMP <=> GDP. ATP + GMP <=> ADP + GDP (R00332, EC 2.7.4.8). Catalysed by guanylate kinase: Desor_4748.
4) GDP <=> GTP. ATP + GDP <=> ADP + GTP (R00330, EC 2.7.4.6). Catalysed by nucleoside-diphosphate kinase: Desor_0077.

Adenine ribonucleotide biosynthesis, IMP => ADP,ATP (module M00049, complete in this genome)
1) IMP => N6-(1,2-Dicarboxyethyl)-AMP. GTP + IMP + L-Aspartate <=> GDP + Orthophosphate + N6-(1,2-Dicarboxyethyl)-AMP (R01135, EC 6.3.4.4). Catalysed by adenylosuccinate synthase: Desor_2550, Desor_5602.
2) N6-(1,2-Dicarboxyethyl)-AMP => AMP. N6-(1,2-Dicarboxyethyl)-AMP <=> Fumarate + AMP (R01083, EC 4.3.2.2). Catalysed by adenylosuccinate lyase: Desor_0708, Desor_5603.
3) AMP <=> ADP. ATP + AMP <=> 2 ADP (R00127, EC 2.7.4.3). Catalysed by adenylate kinase: Desor_0268.
4) ADP <=> ATP. ATP + NDP <=> ADP + Nucleoside triphosphate (R00331, EC 2.7.4.6). Catalysed by nucleoside-diphosphate kinase: Desor_0077.

De novo purine biosynthesis, PRPP + glutamine => IMP (module M00048, partly present)
1) 5-Phospho-alpha-D-ribose 1-diphosphate + L-Glutamine => 5-Phosphoribosylamine. 5-Phosphoribosylamine + Diphosphate + L-Glutamate <=> L-Glutamine + 5-Phospho-alpha-D-ribose 1-diphosphate + H2O (R01072, EC 2.4.2.14). Catalysed by amidophosphoribosyltransferase: Desor_0710, Desor_2647.
2) 5-Phosphoribosylamine => 5'-Phosphoribosylglycinamide. ATP + 5-Phosphoribosylamine + Glycine <=> ADP + Orthophosphate + 5'-Phosphoribosylglycinamide (R04144, EC 6.3.4.13). Catalysed by phosphoribosylamine---glycine ligase: Desor_0714.
3) 5'-Phosphoribosylglycinamide => 5'-Phosphoribosyl-N-formylglycinamide. 10-Formyltetrahydrofolate + 5'-Phosphoribosylglycinamide <=> Tetrahydrofolate + 5'-Phosphoribosyl-N-formylglycinamide (R04325, EC 2.1.2.2). Catalysed by phosphoribosylglycinamide formyltransferase 1: Desor_0712.
4) 5'-Phosphoribosyl-N-formylglycinamide => 2-(Formamido)-N1-(5'-phosphoribosyl)acetamidine. ATP + 5'-Phosphoribosyl-N-formylglycinamide + L-Glutamine + H2O <=> ADP + Orthophosphate + 2-(Formamido)-N1-(5'-phosphoribosyl)acetamidine + L-Glutamate (R04463, EC 6.3.5.3). Catalysed by phosphoribosylformylglycinamidine synthase: Desor_2106.
5) 2-(Formamido)-N1-(5'-phosphoribosyl)acetamidine => Aminoimidazole ribotide. ATP + 2-(Formamido)-N1-(5'-phosphoribosyl)acetamidine <=> ADP + Orthophosphate + Aminoimidazole ribotide (R04208, EC 6.3.3.1). Catalysed by phosphoribosylformylglycinamidine cyclo-ligase: Desor_0711.
6) Aminoimidazole ribotide => 5-Carboxyamino-1-(5-phospho-D-ribosyl)imidazole. Reaction R07404. No gene is listed for this step.
7) 5-Carboxyamino-1-(5-phospho-D-ribosyl)imidazole <=> 1-(5-Phospho-D-ribosyl)-5-amino-4-imidazolecarboxylate (R07405, EC 5.4.99.18). Catalysed by 5-(carboxyamino)imidazole ribonucleotide mutase: Desor_0707.
8) 1-(5-Phospho-D-ribosyl)-5-amino-4-imidazolecarboxylate <=> 1-(5'-Phosphoribosyl)-5-amino-4-(N-succinocarboxamide)-imidazole. ATP + 1-(5-Phospho-D-ribosyl)-5-amino-4-imidazolecarboxylate + L-Aspartate <=> ADP + Orthophosphate + 1-(5'-Phosphoribosyl)-5-amino-4-(N-succinocarboxamide)-imidazole (R04591, EC 6.3.2.6). Catalysed by phosphoribosylaminoimidazole-succinocarboxamide synthase: Desor_0709.
9) 1-(5'-Phosphoribosyl)-5-amino-4-(N-succinocarboxamide)-imidazole <=> 1-(5'-Phosphoribosyl)-5-amino-4-imidazolecarboxamide. 1-(5'-Phosphoribosyl)-5-amino-4-(N-succinocarboxamide)-imidazole <=> Fumarate + 1-(5'-Phosphoribosyl)-5-amino-4-imidazolecarboxamide (R04559, EC 4.3.2.2). Catalysed by adenylosuccinate lyase: Desor_0708, Desor_5603.
10) 1-(5'-Phosphoribosyl)-5-amino-4-imidazolecarboxamide => 1-(5'-Phosphoribosyl)-5-formamido-4-imidazolecarboxamide. 10-Formyltetrahydrofolate + 1-(5'-Phosphoribosyl)-5-amino-4-imidazolecarboxamide <=> Tetrahydrofolate + 1-(5'-Phosphoribosyl)-5-formamido-4-imidazolecarboxamide (R04560, EC 2.1.2.3). Catalysed by phosphoribosylaminoimidazolecarboxamide formyltransferase / IMP cyclohydrolase: Desor_0713.
11) 1-(5'-Phosphoribosyl)-5-formamido-4-imidazolecarboxamide <=> IMP. IMP + H2O <=> 1-(5'-Phosphoribosyl)-5-formamido-4-imidazolecarboxamide (R01127, EC 3.5.4.10). Catalysed by phosphoribosylaminoimidazolecarboxamide formyltransferase / IMP cyclohydrolase: Desor_0713.

Deoxyribonucleotide biosynthesis, ADP/GDP/CDP/UDP => dATP/dGTP/dCTP/dUTP (module M00053, partly present)
1) ADP => dADP. dADP + Thioredoxin disulfide + H2O <=> Thioredoxin + ADP (R02017, EC 1.17.4.1). Catalysed by ribonucleoside-diphosphate reductase alpha chain: Desor_0175.
2) dADP <=> dATP. ATP + dADP <=> ADP + dATP (R01137, EC 2.7.4.6). Catalysed by nucleoside-diphosphate kinase: Desor_0077.
3) New starting compound: GDP => dGDP. dGDP + Thioredoxin disulfide + H2O <=> GDP + Thioredoxin (R02019, EC 1.17.4.1). Catalysed by ribonucleoside-diphosphate reductase alpha chain: Desor_0175.
4) dGDP <=> dGTP. ATP + dGDP <=> ADP + dGTP (R01857, EC 2.7.4.6). Catalysed by nucleoside-diphosphate kinase: Desor_0077.
5) New starting compound: CDP => dCDP. dCDP + Thioredoxin disulfide + H2O <=> Thioredoxin + CDP (R02024, EC 1.17.4.1). Catalysed by ribonucleoside-diphosphate reductase alpha chain: Desor_0175.
6) dCDP => dCTP. ATP + dCDP <=> ADP + dCTP (R02326, EC 2.7.4.6). Catalysed by nucleoside-diphosphate kinase: Desor_0077.
7) New starting compound: UDP => dUDP. dUDP + Thioredoxin disulfide + H2O <=> Thioredoxin + UDP (R02018, EC 1.17.4.1). Catalysed by ribonucleoside-diphosphate reductase alpha chain: Desor_0175.
8) dUDP => dUTP. ATP + dUDP <=> ADP + dUTP (R02331, EC 2.7.4.6). Catalysed by nucleoside-diphosphate kinase: Desor_0077.

Guanine ribonucleotide degradation, GMP => Urate (module M00959, partly present)
1) GMP => Guanosine. GMP + H2O <=> Guanosine + Orthophosphate (R01227, EC 3.1.3.5). Catalysed by 5'/3'-nucleotidase: Desor_3336; 2',3'-cyclic-nucleotide 2'-phosphodiesterase / 3'-nucleotidase / 5'-nucleotidase: Desor_3760.
2) Guanosine <=> Guanine. Guanosine + Orthophosphate <=> Guanine + alpha-D-Ribose 1-phosphate (R02147, EC 2.4.2.1). Catalysed by purine-nucleoside phosphorylase: Desor_1067; purine-nucleoside/S-methyl-5'-thioadenosine phosphorylase / adenosine deaminase: Desor_4805.
3) Guanine => Xanthine. Reaction R01676. No gene is listed for this step.
4) Xanthine => Urate. Reaction R02103 (Desor_1358, Desor_4314, Desor_4316, Desor_1359, Desor_4478, Desor_1360), as in step 7 of module M00958.

Further reactions
- (S)-Allantoin <=> Allantoate. (S)-Allantoin + H2O <=> Allantoate (R02425, EC 3.5.2.5). Catalysed by allantoinase: Desor_5401, Desor_5402.
- D-Ribose 5-phosphate => 5-Phospho-alpha-D-ribose 1-diphosphate. ATP + D-Ribose 5-phosphate <=> AMP + 5-Phospho-alpha-D-ribose 1-diphosphate (R01049, EC 2.7.6.1). Catalysed by ribose-phosphate pyrophosphokinase: Desor_0058.
- 1-(5'-Phosphoribosyl)-5-amino-4-imidazolecarboxamide <=> 5-Amino-4-imidazolecarboxyamide. 1-(5'-Phosphoribosyl)-5-amino-4-imidazolecarboxamide + Diphosphate <=> 5-Amino-4-imidazolecarboxyamide + 5-Phospho-alpha-D-ribose 1-diphosphate (R04378, EC 2.4.2.7). Catalysed by adenine phosphoribosyltransferase: Desor_0958.
- Adenine => Hypoxanthine. Adenine + H2O <=> Hypoxanthine + Ammonia (R01244, EC 3.5.4.2). Catalysed by adenine deaminase: Desor_1386.
- Hypoxanthine => IMP. IMP + Diphosphate <=> Hypoxanthine + 5-Phospho-alpha-D-ribose 1-diphosphate (R01132, EC 2.4.2.8). Catalysed by hypoxanthine phosphoribosyltransferase: Desor_0699.
- Adenine <=> Deoxyadenosine. Deoxyadenosine + Orthophosphate <=> Adenine + 2-Deoxy-D-ribose 1-phosphate (R02557, EC 2.4.2.1). Catalysed by purine-nucleoside phosphorylase: Desor_1067.
- dAMP <=> dADP. ATP + dAMP <=> ADP + dADP (R01547, EC 2.7.4.3). Catalysed by adenylate kinase: Desor_0268.
- dAMP <=> Deoxyadenosine. dAMP + H2O <=> Deoxyadenosine + Orthophosphate (R02088, EC 3.1.3.5). Catalysed by 5'/3'-nucleotidase: Desor_3336; 2',3'-cyclic-nucleotide 2'-phosphodiesterase / 3'-nucleotidase / 5'-nucleotidase: Desor_3760.
- Deoxyinosine <=> Hypoxanthine. Deoxyinosine + Orthophosphate <=> Hypoxanthine + 2-Deoxy-D-ribose 1-phosphate (R02748, EC 2.4.2.1). Catalysed by purine-nucleoside phosphorylase: Desor_1067.
- AMP <=> Adenine. AMP + Diphosphate <=> Adenine + 5-Phospho-alpha-D-ribose 1-diphosphate (R00190, EC 2.4.2.7). Catalysed by adenine phosphoribosyltransferase: Desor_0958.
- Adenosine <=> Adenine. Adenosine + Orthophosphate <=> Adenine + alpha-D-Ribose 1-phosphate (R01561, EC 2.4.2.1). Catalysed by purine-nucleoside phosphorylase: Desor_1067; purine-nucleoside/S-methyl-5'-thioadenosine phosphorylase / adenosine deaminase: Desor_4805.
- Xanthine => Xanthosine 5'-phosphate. Xanthosine 5'-phosphate + Diphosphate <=> Xanthine + 5-Phospho-alpha-D-ribose 1-diphosphate (R02142, EC 2.4.2.22, 2.4.2.8). Catalysed by hypoxanthine phosphoribosyltransferase: Desor_0699; xanthine phosphoribosyltransferase: Desor_1484.
- Xanthosine 5'-phosphate => Xanthosine. Xanthosine 5'-phosphate + H2O <=> Xanthosine + Orthophosphate (R02719, EC 3.1.3.5). Catalysed by 5'/3'-nucleotidase: Desor_3336; 2',3'-cyclic-nucleotide 2'-phosphodiesterase / 3'-nucleotidase / 5'-nucleotidase: Desor_3760.
- Xanthosine <=> Xanthine. Xanthosine + Orthophosphate <=> Xanthine + alpha-D-Ribose 1-phosphate (R02297, EC 2.4.2.1). Catalysed by purine-nucleoside phosphorylase: Desor_1067.
- Allantoate => (S)-Ureidoglycine. Allantoate + H2O <=> (S)-Ureidoglycine + Ammonia + CO2 (R02423, EC 3.5.3.9). Catalysed by allantoate deiminase: Desor_5399.
- (S)-Ureidoglycine => (S)-Ureidoglycolate. (S)-Ureidoglycine + H2O <=> (S)-Ureidoglycolate + Ammonia (R05554, EC 3.5.3.26). Catalysed by (S)-ureidoglycine aminohydrolase: Desor_5400.
- (S)-Ureidoglycolate <=> Urea + Glyoxylate. (S)-Ureidoglycolate <=> Glyoxylate + Urea (R00776, EC 4.3.2.3). Catalysed by ureidoglycolate lyase: Desor_5398.
- Carbamoyl phosphate => HCO3- + Ammonia. ATP + Ammonia + HCO3- <=> ADP + Carbamoyl phosphate + H2O (R00150, EC 2.7.2.2). Catalysed by carbamate kinase: Desor_1374.
- ATP => 3',5'-Cyclic AMP. ATP <=> 3',5'-Cyclic AMP + Diphosphate (R00089, EC 4.6.1.1). Catalysed by adenylate cyclase: Desor_3733.
- ATP => dATP. ATP + Formate <=> dATP + CO2 + H2O (R11634, EC 1.1.98.6). Catalysed by ribonucleoside-triphosphate reductase (formate): Desor_0479.
- Guanine => GMP. GMP + Diphosphate <=> Guanine + 5-Phospho-alpha-D-ribose 1-diphosphate (R01229, EC 2.4.2.22, 2.4.2.8). Catalysed by hypoxanthine phosphoribosyltransferase: Desor_0699; xanthine phosphoribosyltransferase: Desor_1484.
- dGTP => dGMP. dGTP + H2O <=> dGMP + Diphosphate (R01855, EC 3.6.1.-). Catalysed by XTP/dITP diphosphohydrolase: Desor_5254.
- dGMP <=> Deoxyguanosine. dGMP + H2O <=> Deoxyguanosine + Orthophosphate (R01968, EC 3.1.3.5). Catalysed by 5'/3'-nucleotidase: Desor_3336; 2',3'-cyclic-nucleotide 2'-phosphodiesterase / 3'-nucleotidase / 5'-nucleotidase: Desor_3760.
- dGMP <=> dGDP. ATP + dGMP <=> ADP + dGDP (R02090, EC 2.7.4.8). Catalysed by guanylate kinase: Desor_4748.
- N6-Succino-2-amino-2'-deoxyadenylate => dZMP. N6-Succino-2-amino-2'-deoxyadenylate <=> dZMP + Fumarate (R12851, EC 4.3.2.2). Catalysed by adenylosuccinate lyase: Desor_0708, Desor_5603.
- dZMP => dZDP. dZMP + ATP <=> dZDP + ADP (R12852, EC 2.7.4.8). Catalysed by guanylate kinase: Desor_4748.
- dZDP => dZTP. dZDP + ATP <=> dZTP + ADP (R12853, EC 2.7.4.6). Catalysed by nucleoside-diphosphate kinase: Desor_0077.
- Deoxyguanosine <=> Guanine. Deoxyguanosine + Orthophosphate <=> Guanine + 2-Deoxy-D-ribose 1-phosphate (R01969, EC 2.4.2.1). Catalysed by purine-nucleoside phosphorylase: Desor_1067.
- dGTP => Deoxyguanosine. dGTP + H2O <=> Deoxyguanosine + Triphosphate (R01856, EC 3.1.5.1). Catalysed by dGTPase: Desor_4939.
- GTP => Guanosine 3'-diphosphate 5'-triphosphate. ATP + GTP <=> AMP + Guanosine 3'-diphosphate 5'-triphosphate (R00429, EC 2.7.6.5). Catalysed by GTP diphosphokinase / guanosine-3',5'-bis(diphosphate) 3'-diphosphatase: Desor_0959; GTP pyrophosphokinase: Desor_4229.
- Guanosine 3',5'-bis(diphosphate) <=> GDP. Guanosine 3',5'-bis(diphosphate) + H2O <=> GDP + Diphosphate (R00336, EC 3.1.7.2). Catalysed by GTP diphosphokinase / guanosine-3',5'-bis(diphosphate) 3'-diphosphatase: Desor_0959.
- GTP => 3',5'-Cyclic GMP. GTP <=> 3',5'-Cyclic GMP + Diphosphate (R00434, EC 4.6.1.1). Catalysed by adenylate cyclase: Desor_3733.
- GTP => dGTP. GTP + Formate <=> dGTP + CO2 + H2O (R11633, EC 1.1.98.6). Catalysed by ribonucleoside-triphosphate reductase (formate): Desor_0479.
- IDP <=> ITP. ATP + IDP <=> ADP + ITP (R00722, EC 2.7.4.6). Catalysed by nucleoside-diphosphate kinase: Desor_0077.
- ITP => IMP. ITP + H2O <=> IMP + Diphosphate (R00720, EC 3.6.1.66). Catalysed by XTP/dITP diphosphohydrolase: Desor_5254.
- ADP-ribose => D-Ribose 5-phosphate. ADP-ribose + H2O <=> AMP + D-Ribose 5-phosphate (R01054, EC 3.6.1.13, 3.6.1.-). Catalysed by ADP-ribose diphosphatase: Desor_1059.
- alpha-D-Ribose 1-phosphate <=> D-Ribose 5-phosphate (R01057, EC 5.4.2.2, 5.4.2.7). Catalysed by phosphoglucomutase: Desor_3292; phosphopentomutase: Desor_1066.
- XTP => Xanthosine 5'-phosphate. XTP + H2O <=> Xanthosine 5'-phosphate + Diphosphate (R02720, EC 3.6.1.66). Catalysed by XTP/dITP diphosphohydrolase: Desor_5254.
- dIDP <=> dITP. ATP + dIDP <=> ADP + dITP (R03530, EC 2.7.4.6). Catalysed by nucleoside-diphosphate kinase: Desor_0077.
- dITP => 2'-Deoxyinosine 5'-phosphate. dITP + H2O <=> 2'-Deoxyinosine 5'-phosphate + Diphosphate (R03531, EC 3.6.1.66). Catalysed by XTP/dITP diphosphohydrolase: Desor_5254.
- 2',3'-Cyclic AMP => 3'-AMP. 2',3'-Cyclic AMP + H2O <=> 3'-AMP (R03537, EC 3.1.4.16). Catalysed by 2',3'-cyclic-nucleotide 2'-phosphodiesterase / 3'-nucleotidase / 5'-nucleotidase: Desor_3760; 2',3'-cyclic-nucleotide 2'-phosphodiesterase: Desor_3478.
- 3'-AMP => Adenosine. 3'-AMP + H2O <=> Adenosine + Orthophosphate (R01562, EC 3.1.3.6). Catalysed by 5'/3'-nucleotidase: Desor_3336; 2',3'-cyclic-nucleotide 2'-phosphodiesterase / 3'-nucleotidase / 5'-nucleotidase: Desor_3760.
- 2',3'-Cyclic GMP => Guanosine 3'-phosphate. 2',3'-Cyclic GMP + H2O <=> Guanosine 3'-phosphate (R05135, EC 3.1.4.16). Catalysed by 2',3'-cyclic-nucleotide 2'-phosphodiesterase / 3'-nucleotidase / 5'-nucleotidase: Desor_3760; 2',3'-cyclic-nucleotide 2'-phosphodiesterase: Desor_3478.
- Guanosine 3'-phosphate => Guanosine. Guanosine 3'-phosphate + H2O <=> Guanosine + Orthophosphate (R02148, EC 3.1.3.6). Catalysed by 5'/3'-nucleotidase: Desor_3336; 2',3'-cyclic-nucleotide 2'-phosphodiesterase / 3'-nucleotidase / 5'-nucleotidase: Desor_3760.
- Sulfate => Adenylyl sulfate. ATP + Sulfate <=> Diphosphate + Adenylyl sulfate (R00529, EC 2.7.7.4). Catalysed by sulfate adenylyltransferase: Desor_1734.

Modules complete in this genome
- Adenine ribonucleotide biosynthesis, IMP => ADP,ATP (M00049)
- Guanine ribonucleotide biosynthesis, IMP => GDP,GTP (M00050)
- PRPP biosynthesis, ribose-5P => PRPP (M00005)
- Adenine ribonucleotide degradation, AMP => Urate (M00958)
